Phosphatidylethanolamine biosynthesis in Turicimonas muris

Class: Phospholipid metabolism. Proteins placed by automatic annotation (unreviewed entries).

Sub-pathway: phosphatidylethanolamine from CDP-diacylglycerol
Step 2 of 2: phosphatidylserine decarboxylase (EC 4.1.1.65). Genes: psd (ADH67_05310, A0A227KQH3)
  a 1,2-diacyl-sn-glycero-3-phospho-L-serine + H(+) = a 1,2-diacyl-sn-glycero-3-phosphoethanolamine + CO2 [RHEA:20828]
